MapMan bin: Coenzyme metabolism > FMN/FAD biosynthesis > riboflavin synthase (RibC)
Species: Setaria italica
Database: MapMan bin assignment (PLAZA 5.0)
Identifier: 7.10.8
Parent bin: Coenzyme metabolism > FMN/FAD biosynthesis

Genes assigned to this bin (1):
- Seita.3G343200
